Short day regulated expression of florigens

Organism: Olea europaea
Source: Plant Reactome R-OEU-8934108; GO: inflorescence development (GO:0010229)

Inferred computationally, by protein orthology, from the curated rice pathway; names of forms and residue numbers follow that pathway's proteins.

Parent pathway: Inflorescence development

Steps, following the curated links (steps without a link are placed after those that make their inputs):

(1) Formation of LC2:VIL2 complex
Reaction: Homologues of LC2 + OE9A099274 -> LC2:VIL2
Compartment: nucleoplasm
Where:
  Homologues of LC2 = any of OE9A012941, OE9A092317, OE9A025255
  LC2:VIL2 = complex of Homologues of LC2, OE9A099274

(2) Expression of LF
Outputs: Homologues of LF
Compartment: nucleoplasm
Negative regulators: LC2:VIL2
Where:
  Homologues of LF = any of OE9A092617, OE9A065937

(3) Expression of Hd1 under short day photoperiod
Outputs: Homologues of Hd1
Compartment: nucleoplasm
Negative regulators: Homologues of LF
Where:
  Homologues of Hd1 = any of OE9A061114, OE9A082516, OE9A121592
Leads to: step 4

(4) Expression of Ghd8 under short day photoperiod
Outputs: OE9A065147
Compartment: nucleoplasm
Positive regulators: Homologues of Hd1

(5) Homodimerization of HAF1
Reaction: 2 Homologues of HAF1 -> HAF1 homodimer
Compartment: nucleoplasm
Where:
  Homologues of HAF1 = any of OE9A014237, OE9A111953, OE9A101716, OE9A005430, OE9A099688
  HAF1 homodimer = complex of 2 Homologues of HAF1

(6) Binding of HAF1 to Hd1
Reaction: HAF1 homodimer + Homologues of Hd1 -> Hd1:HAF1
Compartment: nucleoplasm
Catalyst: HAF1 homodimer, ubiquitin protein ligase activity
Where:
  Hd1:HAF1 = complex of HAF1 homodimer, Homologues of Hd1

(7) Ubiquitin mediated degradation of Hd1
Reaction: Hd1:HAF1 -> Homologues of Hd1 ubi
Compartment: nucleoplasm
Where:
  Homologues of Hd1 ubi = any of OE9A061114 {ubiquitinylated lysine}, OE9A082516 {ubiquitinylated lysine}, OE9A121592 {ubiquitinylated lysine}

(8) Expression of COL13
Outputs: Homologues of COL13
Compartment: nucleoplasm
Positive regulators: Homologues of PfrB
Where:
  Homologues of COL13 = any of OE9A080322, OE9A057483
  Homologues of PfrB = any of OE9A055923, OE9A035752

Participating genes (19): OE9A005430, OE9A012941, OE9A014237, OE9A025255, OE9A035752, OE9A055923, OE9A057483, OE9A061114, OE9A065147, OE9A065937, OE9A080322, OE9A082516, OE9A092317, OE9A092617, OE9A099274, OE9A099688, OE9A101716, OE9A111953, OE9A121592